A KEGG organism pathway
Organism: Azonexus hydrophilus (Prokaryotes > Bacteria > Betaproteobacteria > Azonexus)
Derived from the reference map by orthology, which does not show that the pathway is active here.

Reaction sequence 1:
(1) D-Fructose 6-phosphate <=> D-Mannose 6-phosphate. D-Mannose 6-phosphate <=> D-Fructose 6-phosphate (R00772, EC 5.3.1.8). Catalysed by mannose-1-phosphate guanylyltransferase / mannose-6-phosphate isomerase: AADV58_11325.
(2) D-Mannose 6-phosphate <=> D-Mannose 1-phosphate (R01818, EC 5.4.2.8). Catalysed by phosphomannomutase / phosphoglucomutase: AADV58_06070.
(3) D-Mannose 1-phosphate => GDP-mannose. GTP + D-Mannose 1-phosphate <=> Diphosphate + GDP-mannose (R00885, EC 2.7.7.13). Catalysed by mannose-1-phosphate guanylyltransferase / mannose-6-phosphate isomerase: AADV58_11325.

Reaction sequence 2:
(1) GDP-mannose => GDP-4-dehydro-6-deoxy-D-mannose. GDP-mannose <=> GDP-4-dehydro-6-deoxy-D-mannose + H2O (R00888, EC 4.2.1.47). Catalysed by GDPmannose 4,6-dehydratase: gmd (AADV58_11375).
(2) GDP-4-dehydro-6-deoxy-D-mannose => GDP-L-fucose. GDP-L-fucose + NADP+ <=> GDP-4-dehydro-6-deoxy-D-mannose + NADPH + H+ (R05692, EC 1.1.1.271). Catalysed by GDP-L-fucose synthase: AADV58_11385.

Further reactions:
- D-Fructose => D-Fructose 6-phosphate. ATP + D-Fructose <=> ADP + D-Fructose 6-phosphate (R00760, EC 2.7.1.4). Catalysed by fructokinase: AADV58_01460.
- D-Fructose 6-phosphate => D-Fructose 1,6-bisphosphate. ATP + D-Fructose 6-phosphate <=> ADP + D-Fructose 1,6-bisphosphate (R00756, EC 2.7.1.11). Catalysed by ATP-dependent phosphofructokinase / diphosphate-dependent phosphofructokinase: AADV58_06870.
- D-Fructose 1,6-bisphosphate => D-Fructose 6-phosphate. D-Fructose 1,6-bisphosphate + H2O <=> D-Fructose 6-phosphate + Orthophosphate (R00762, EC 3.1.3.11). Catalysed by fructose-1,6-bisphosphatase I / sedoheptulose-1,7-bisphosphatase: AADV58_04755; fructose-1,6-bisphosphatase I: AADV58_04850.
- D-Fructose 6-phosphate <=> D-Fructose 1,6-bisphosphate. Diphosphate + D-Fructose 6-phosphate <=> Orthophosphate + D-Fructose 1,6-bisphosphate (R00764, EC 2.7.1.90). Catalysed by ATP-dependent phosphofructokinase / diphosphate-dependent phosphofructokinase: AADV58_06870.
- D-Fructose 1,6-bisphosphate <=> D-Glyceraldehyde 3-phosphate. D-Fructose 1,6-bisphosphate <=> Glycerone phosphate + D-Glyceraldehyde 3-phosphate (R01068, EC 4.1.2.13). Catalysed by fructose-bisphosphate aldolase, class II: fba (AADV58_04775), fba (AADV58_04795).
- D-Glyceraldehyde 3-phosphate <=> Glycerone phosphate (R01015, EC 5.3.1.1). Catalysed by triosephosphate isomerase (TIM): tpiA (AADV58_14350).
- D-Fructose 1-phosphate <=> Glycerone phosphate + D-Glyceraldehyde (R02568, EC 4.1.2.13). Catalysed by fructose-bisphosphate aldolase, class II: fba.
- D-Mannose => D-Mannose 6-phosphate. Protein N(pi)-phospho-L-histidine + D-Mannose <=> Protein histidine + D-Mannose 6-phosphate (R02630, EC 2.7.1.191). Catalysed by mannose PTS system EIIA component: AADV58_02195.
- L-Fuculose 1-phosphate => (S)-Lactaldehyde + Glycerone phosphate. L-Fuculose 1-phosphate <=> Glycerone phosphate + (S)-Lactaldehyde (R02262, EC 4.1.2.17). Catalysed by L-fuculose-phosphate aldolase: AADV58_05570.

Name of this pathway: Fructose and mannose metabolism - Azonexus hydrophilus
KEGG pathway ahv00051
Class: Metabolism > Carbohydrate metabolism

Modules complete in this genome:
- GDP-L-Fuc biosynthesis, GDP-Man => GDP-L-Fuc (M01016)
- GDP-Man biosynthesis, Fru-6P => GDP-Man (M01000)
